Cationic antimicrobial peptide (CAMP) resistance - Adlercreutzia equolifaciens
KEGG pathway aeq01503
Organism: Adlercreutzia equolifaciens (Prokaryotes > Bacteria > Actinomycetota > Adlercreutzia)
Genes are placed on KEGG's reference pathway by orthology. The organism may not use every step.
Class: Human Diseases > Drug resistance: antimicrobial

[Interactions and regulation (reference wiring, genes placed by orthology)]
* AEQU_0681 [dltD] binds AEQU_0684 [dltB].
* AEQU_0685 [dltC] binds D-Alanine.

[Genes]
* AEQU_1685: conserved hypothetical protein [K18138]
* AEQU_0683: D-alanine-D-alanyl carrier protein ligase [K03367; EC 6.1.1.13]
* AEQU_0684: putative D-alanine transfer protein [K03739]
* AEQU_0685: D-alanyl carrier protein [K14188; EC 6.1.1.13]
* AEQU_0681: conserved hypothetical protein [K03740]
